# Protein translocation > peroxisome > importomer translocation system > cargo-receptor docking complex > component Pex14

Organism: Oryza sativa Kitaake
Source: MapMan bin assignment (PLAZA 5.0)

Genes assigned to this bin (3):
- OsKitaake01g005500
- OsKitaake05g275000
- OsKitaake05g001000

Identifier: 23.4.1.2.2
Parent bin: Protein translocation > peroxisome > importomer translocation system > cargo-receptor docking complex
